L-serine biosynthesis in Billgrantia tianxiuensis

Class: Amino-acid biosynthesis. Proteins placed by automatic annotation (unreviewed entries).

Sub-pathway: L-serine from 3-phospho-D-glycerate
Step 1 of 3: phosphoglycerate dehydrogenase (EC 1.1.1.95); 2-oxoglutarate reductase (EC 1.1.1.399). Genes: EKK97_00610 (A0A6I6SG66)
  (2R)-3-phosphoglycerate + NAD(+) = 3-phosphooxypyruvate + NADH + H(+) [RHEA:12641]
  (R)-2-hydroxyglutarate + NAD(+) = 2-oxoglutarate + NADH + H(+) [RHEA:49612]
Step 2 of 3: phosphoserine transaminase (EC 2.6.1.52). Genes: serC (EKK97_04785, A0A6I6SNX9)
  O-phospho-L-serine + 2-oxoglutarate = 3-phosphooxypyruvate + L-glutamate [RHEA:14329]
  4-(phosphooxy)-L-threonine + 2-oxoglutarate = (R)-3-hydroxy-2-oxo-4-phosphooxybutanoate + L-glutamate [RHEA:16573]
Step 3 of 3: phosphoserine phosphatase (EC 3.1.3.3). Genes: serB (EKK97_16570, A0A6I6SMK3)
  O-phospho-D-serine + H2O = D-serine + phosphate [RHEA:24873]
  O-phospho-L-serine + H2O = L-serine + phosphate [RHEA:21208]
